# Phenylalanine metabolism - Formosa bonchosmolovskayae
KEGG pathway fbh00360
Organism: Formosa bonchosmolovskayae (Prokaryotes > Bacteria > Bacteroidota > Formosa)
Derived from the reference map by orthology, which does not show that the pathway is active here.
Only part of this genome's gene assignments is listed here.
Class: Metabolism > Amino acid metabolism

[Reactions]
- Phenylpyruvate <=> L-Phenylalanine. L-Phenylalanine + 2-Oxoglutarate <=> Phenylpyruvate + L-Glutamate (R00694, EC 2.6.1.9). Catalysed by histidinol-phosphate aminotransferase: hisC (ACKC83_14770).
